Glycolysis in Pseudohalioglobus lutimaris

Class: Carbohydrate degradation. Proteins placed by automatic annotation (unreviewed entries).

Sub-pathway: D-glyceraldehyde 3-phosphate and glycerone phosphate from D-glucose
Step 2 of 4: glucose-6-phosphate isomerase (EC 5.3.1.9). Genes: pgi (C0039_16805, A0A2N5WZB6), pgi (C0039_06600, A0A2N5X5A5)
  alpha-D-glucose 6-phosphate = beta-D-fructose 6-phosphate [RHEA:11816]
Step 3 of 4: diphosphate--fructose-6-phosphate 1-phosphotransferase (EC 2.7.1.90). Genes: pfp (C0039_14905, A0A2N5X0B0)
  beta-D-fructose 6-phosphate + diphosphate = beta-D-fructose 1,6-bisphosphate + phosphate + H(+) [RHEA:13613]
Step 4 of 4: fructose-bisphosphate aldolase (EC 4.1.2.13). Genes: C0039_02350 (A0A2N5X912)
  beta-D-fructose 1,6-bisphosphate = D-glyceraldehyde 3-phosphate + dihydroxyacetone phosphate [RHEA:14729]

Sub-pathway: D-glyceraldehyde 3-phosphate from glycerone phosphate
Step 1 of 1: triose-phosphate isomerase (EC 5.3.1.1). Genes: tpiA (C0039_14780, A0A2N5X074)
  D-glyceraldehyde 3-phosphate = dihydroxyacetone phosphate [RHEA:18585]

Sub-pathway: pyruvate from D-glyceraldehyde 3-phosphate
Step 2 of 5: phosphoglycerate kinase (EC 2.7.2.3). Genes: pgk (C0039_02345, A0A2N5X997)
  (2R)-3-phosphoglycerate + ATP = (2R)-3-phospho-glyceroyl phosphate + ADP [RHEA:14801]
Step 3 of 5: phosphoglycerate mutase (2,3-diphosphoglycerate-dependent) (EC 5.4.2.11); phosphoglycerate mutase (2,3-diphosphoglycerate-independent) (EC 5.4.2.12). Genes: gpmI (C0039_20690, A0A2N5WWK8)
  (2R)-2-phosphoglycerate = (2R)-3-phosphoglycerate [RHEA:15901]
Step 4 of 5: phosphopyruvate hydratase (EC 4.2.1.11). Genes: eno (C0039_14130, A0A2N5X0R8)
  (2R)-2-phosphoglycerate = phosphoenolpyruvate + H2O [RHEA:10164]
Step 5 of 5: pyruvate kinase (EC 2.7.1.40). Genes: pyk (C0039_08780, A0A2N5X3U4)
  pyruvate + ATP = phosphoenolpyruvate + ADP + H(+) [RHEA:18157]
